One subsystem of Aeromonas_bestiarum_S24_bc24__testmultiplegenomes_RAST_fbamodel_SEED_model (TheMEMOLab/SalmonMicrobialGenomeAtlas_SMGA), a genome-scale metabolic model of Aeromonas bestiarum: 9 reactions and 14 genes.
The model file names no subsystems; reactions are grouped by the subsystem or pathway that their identifiers have in BiGG, VMH, KEGG or MetaCyc, so a group may be only a fragment of its pathway.

reaction | equation | compartment | EC | gene rule | PMID
ATP:D-tagatose-6-phosphate 1-phosphotransferase | ATP + D-Tagatose 6-phosphate <-> ADP + H+ + D-Tagatose 1,6-biphosphate | cytosol_0 | 2.7.1.11, 2.7.1.144, 2.7.1.56 | Aeromonas_bestiarum_S24_bc24__testmultiplegenomes.RAST.CDS.2747 | -
D tagatose 1 6 bisphosphate D glyceraldehyde 3 phosphate lyase glycerone phosphate forming | D-Tagatose 1,6-biphosphate <-> Glycerone-phosphate + Glyceraldehyde3-phosphate | cytosol_0 | 4.1.2.40 | Aeromonas_bestiarum_S24_bc24__testmultiplegenomes.RAST.CDS.4382 or Aeromonas_bestiarum_S24_bc24__testmultiplegenomes.RAST.CDS.4375 | -
UDPglucose 4-epimerase | UDP-glucose <-> UDP-galactose | cytosol_0 | 5.1.3.2 | Aeromonas_bestiarum_S24_bc24__testmultiplegenomes.RAST.CDS.2112 or Aeromonas_bestiarum_S24_bc24__testmultiplegenomes.RAST.CDS.842 or Aeromonas_bestiarum_S24_bc24__testmultiplegenomes.RAST.CDS.4041 | -
UDPglucose:alpha-D-galactose-1-phosphate uridylyltransferase | UDP-glucose + D-Galactose 1-phosphate <-> UDP-galactose + Glucose-1-phosphate | cytosol_0 | 2.7.7.12 | Aeromonas_bestiarum_S24_bc24__testmultiplegenomes.RAST.CDS.840 or Aeromonas_bestiarum_S24_bc24__testmultiplegenomes.RAST.CDS.841 | -
sucrose glucohydrolase | H2O + Sucrose -> D-Glucose + D-Fructose | cytosol_0 | 3.2.1.10, 3.2.1.20, 3.2.1.48 | Aeromonas_bestiarum_S24_bc24__testmultiplegenomes.RAST.CDS.2021 | -
Protein-N(pai)-phosphohistidine:sugar N(pai)-phosphotransferase | Dulcose + Protein N-pros-phosphohistidine <-> Galactitol 1-phosphate + Protein histidine | cytosol_0 | 2.7.1.69 | Aeromonas_bestiarum_S24_bc24__testmultiplegenomes.RAST.CDS.525 or Aeromonas_bestiarum_S24_bc24__testmultiplegenomes.RAST.CDS.524 | -
N-Acetyl-D-galactosamine 6-phosphate amidohydrolase | H2O + N-Acetyl-D-galactosamine 6-phosphate <-> Acetate + D-Galactosamine 6-phosphate | cytosol_0 | 3.5.1.25 | Aeromonas_bestiarum_S24_bc24__testmultiplegenomes.RAST.CDS.3543 or Aeromonas_bestiarum_S24_bc24__testmultiplegenomes.RAST.CDS.4381 | -
ATP:D-galactose 1-phosphotransferase | ATP + Galactose -> ADP + H+ + D-Galactose 1-phosphate | cytosol_0 | 2.7.1.6 | Aeromonas_bestiarum_S24_bc24__testmultiplegenomes.RAST.CDS.838 | -
UTP alpha D galactose 1 phosphate uridylyltransferase | UTP + D-Galactose 1-phosphate -> PPi + UDP-galactose | cytosol_0 | 2.7.7.10 | Aeromonas_bestiarum_S24_bc24__testmultiplegenomes.RAST.CDS.840 or Aeromonas_bestiarum_S24_bc24__testmultiplegenomes.RAST.CDS.841 | -

Genes: Aeromonas_bestiarum_S24_bc24__testmultiplegenomes.RAST.CDS.2747, Aeromonas_bestiarum_S24_bc24__testmultiplegenomes.RAST.CDS.2112, Aeromonas_bestiarum_S24_bc24__testmultiplegenomes.RAST.CDS.842, Aeromonas_bestiarum_S24_bc24__testmultiplegenomes.RAST.CDS.4041, Aeromonas_bestiarum_S24_bc24__testmultiplegenomes.RAST.CDS.4382, Aeromonas_bestiarum_S24_bc24__testmultiplegenomes.RAST.CDS.4375, Aeromonas_bestiarum_S24_bc24__testmultiplegenomes.RAST.CDS.2021, Aeromonas_bestiarum_S24_bc24__testmultiplegenomes.RAST.CDS.525, Aeromonas_bestiarum_S24_bc24__testmultiplegenomes.RAST.CDS.524, Aeromonas_bestiarum_S24_bc24__testmultiplegenomes.RAST.CDS.840, Aeromonas_bestiarum_S24_bc24__testmultiplegenomes.RAST.CDS.841, Aeromonas_bestiarum_S24_bc24__testmultiplegenomes.RAST.CDS.3543, Aeromonas_bestiarum_S24_bc24__testmultiplegenomes.RAST.CDS.4381, Aeromonas_bestiarum_S24_bc24__testmultiplegenomes.RAST.CDS.838

Subsystem: Galactose metabolism